MapMan bin: Cell cycle organisation > DNA replication > elongation > DNA polymerase delta complex
Species: Davidia involucrata
Database: MapMan bin assignment (PLAZA 5.0)
Identifier: 13.2.3.2
Parent bin: Cell cycle organisation > DNA replication > elongation
Child terms with annotated genes: Cell cycle organisation > DNA replication > elongation > DNA polymerase delta complex > component POLD1 (1); Cell cycle organisation > DNA replication > elongation > DNA polymerase delta complex > component POLD2 (1); Cell cycle organisation > DNA replication > elongation > DNA polymerase delta complex > component POLD3 (1); Cell cycle organisation > DNA replication > elongation > DNA polymerase delta complex > component POLD4 (1)

Cell cycle organisation > DNA replication > elongation > DNA polymerase delta complex > component POLD1 (1):
Dinv34360

Cell cycle organisation > DNA replication > elongation > DNA polymerase delta complex > component POLD2 (1):
- Dinv24072

Cell cycle organisation > DNA replication > elongation > DNA polymerase delta complex > component POLD3 (1):
- Dinv18382

Cell cycle organisation > DNA replication > elongation > DNA polymerase delta complex > component POLD4 (1):
- Dinv17239
